A KEGG organism pathway
Organism: Sinorhizobium terangae (Prokaryotes > Bacteria > Alphaproteobacteria > Sinorhizobium)
Derived from the reference map by orthology, which does not show that the pathway is active here.

Reaction sequence 1
1) L-Glutamate => L-Glutamyl 5-phosphate. ATP + L-Glutamate <=> ADP + L-Glutamyl 5-phosphate (R00239, EC 2.7.2.11). Catalysed by glutamate 5-kinase: proB (QA637_15815).
2) L-Glutamyl 5-phosphate => L-Glutamate 5-semialdehyde. L-Glutamate 5-semialdehyde + Orthophosphate + NADP+ <=> L-Glutamyl 5-phosphate + NADPH + H+ (R03313, EC 1.2.1.41). Catalysed by glutamate-5-semialdehyde dehydrogenase: QA637_15820.
3) L-Glutamate 5-semialdehyde <=> (S)-1-Pyrroline-5-carboxylate. L-Glutamate 5-semialdehyde <=> (S)-1-Pyrroline-5-carboxylate + H2O (R03314). Non-enzymatic.
4) (S)-1-Pyrroline-5-carboxylate <=> L-Proline. L-Proline + NADP+ <=> (S)-1-Pyrroline-5-carboxylate + NADPH + H+ (R01251, EC 1.5.1.2). Catalysed by pyrroline-5-carboxylate reductase: proC (QA637_11710), QA637_28205.

Reaction sequence 2
1) L-Arginine => L-Ornithine. L-Arginine + H2O <=> L-Ornithine + Urea (R00551, EC 3.5.3.1). Catalysed by arginase: rocF (QA637_15265).
2) L-Ornithine => Putrescine. L-Ornithine <=> Putrescine + CO2 (R00670, EC 4.1.1.17). Catalysed by ornithine decarboxylase: odc2 (QA637_14575).

Reaction sequence 3
1) L-Proline => (S)-1-Pyrroline-5-carboxylate. L-Proline + Quinone <=> (S)-1-Pyrroline-5-carboxylate + Hydroquinone (R01253, EC 1.5.5.2). Catalysed by RHH-type transcriptional regulator, proline utilization regulon repressor / proline dehydrogenase / delta 1-pyrroline-5-carboxylate dehydrogenase: putA (QA637_00510).
2) (S)-1-Pyrroline-5-carboxylate <=> L-Glutamate 5-semialdehyde. L-Glutamate 5-semialdehyde <=> (S)-1-Pyrroline-5-carboxylate + H2O (R03314). Non-enzymatic.
3) L-Glutamate 5-semialdehyde => L-Glutamate. L-Glutamate 5-semialdehyde + NADP+ + H2O <=> L-Glutamate + NADPH + H+ (R13148, EC 1.2.1.88). Catalysed by RHH-type transcriptional regulator, proline utilization regulon repressor / proline dehydrogenase / delta 1-pyrroline-5-carboxylate dehydrogenase: putA.

Reaction sequence 4
1) L-Ornithine <=> L-Glutamate 5-semialdehyde. L-Ornithine + 2-Oxoglutarate <=> L-Glutamate 5-semialdehyde + L-Glutamate (R00667, EC 2.6.1.13). Catalysed by ornithine--oxo-acid transaminase: rocD (QA637_15270).
2) L-Glutamate 5-semialdehyde <=> (S)-1-Pyrroline-5-carboxylate. L-Glutamate 5-semialdehyde <=> (S)-1-Pyrroline-5-carboxylate + H2O (R03314). Non-enzymatic.
3) (S)-1-Pyrroline-5-carboxylate <=> L-Proline. L-Proline + NAD+ <=> (S)-1-Pyrroline-5-carboxylate + NADH + H+ (R01248, EC 1.5.1.2). Catalysed by pyrroline-5-carboxylate reductase: proC, QA637_28205. Alternatively: Reaction R01251 (proC, QA637_28205), as in step 4 of reaction sequence 1.
4) L-Proline => (S)-1-Pyrroline-5-carboxylate. Reaction R01253 (putA), as in step 1 of reaction sequence 3.

Reaction sequence 5 (genes listed for only part of it)
1) Putrescine => gamma-L-Glutamylputrescine. Reaction R07414. No gene is listed for this step.
2) gamma-L-Glutamylputrescine => gamma-Glutamyl-gamma-aminobutyraldehyde. gamma-L-Glutamylputrescine + H2O + Oxygen <=> gamma-Glutamyl-gamma-aminobutyraldehyde + Ammonia + Hydrogen peroxide (R07415, EC 1.4.3.-). Catalysed by gamma-glutamylputrescine oxidase: QA637_01570, QA637_12910, QA637_20200.
3) gamma-Glutamyl-gamma-aminobutyraldehyde => 4-(L-gamma-Glutamylamino)butanoate. gamma-Glutamyl-gamma-aminobutyraldehyde + NAD+ + H2O <=> 4-(L-gamma-Glutamylamino)butanoate + NADH + H+ (R07417, EC 1.2.1.99). Catalysed by 4-(gamma-glutamylamino)butanal dehydrogenase: QA637_15405. Alternatively: gamma-Glutamyl-gamma-aminobutyraldehyde + NADP+ + H2O <=> 4-(L-gamma-Glutamylamino)butanoate + NADPH + H+ (R07418, EC 1.2.1.99). Catalysed by 4-(gamma-glutamylamino)butanal dehydrogenase: QA637_15405.
4) 4-(L-gamma-Glutamylamino)butanoate => 4-Aminobutanoate. Reaction R07419. No gene is listed for this step.

Further reactions
* Agmatine => Putrescine. Agmatine + H2O <=> Putrescine + Urea (R01157, EC 3.5.3.11). Catalysed by agmatinase: speB (QA637_04340).
* N4-Acetylaminobutanal => 4-Acetamidobutanoate. N4-Acetylaminobutanal + NAD+ + H2O <=> 4-Acetamidobutanoate + NADH + H+ (R05050, EC 1.2.1.3). Catalysed by aldehyde dehydrogenase (NAD+): QA637_12895, QA637_24710, QA637_25485.
* L-Arginine => 5-Guanidino-2-oxopentanoate. L-Arginine + Pyruvate <=> 5-Guanidino-2-oxopentanoate + L-Alanine (R08197, EC 2.6.1.84). Catalysed by arginine:pyruvate transaminase: QA637_00960.
* 4-Aminobutyraldehyde => 4-Aminobutanoate. 4-Aminobutyraldehyde + NADP+ + H2O <=> 4-Aminobutanoate + NADPH + H+ (R01986, EC 1.2.1.3). Catalysed by aldehyde dehydrogenase (NAD+): QA637_12895, QA637_24710, QA637_25485.
* 4-Aminobutyraldehyde => 4-Aminobutanoate. 4-Aminobutyraldehyde + NAD+ + H2O <=> 4-Aminobutanoate + NADH + H+ (R02549, EC 1.2.1.19, 1.2.1.3). Catalysed by aldehyde dehydrogenase (NAD+): QA637_12895, QA637_24710, QA637_25485; aminobutyraldehyde dehydrogenase: QA637_11350.
* Creatinine <=> Creatine. Creatinine + H2O <=> Creatine (R01884, EC 3.5.2.10). Catalysed by creatinine amidohydrolase: QA637_14540.
* Creatinine => N-Methylhydantoin. Creatinine + H2O <=> N-Methylhydantoin + Ammonia (R02922, EC 3.5.4.21). Catalysed by cytosine/creatinine deaminase: QA637_23620.
* N-Methylhydantoin <=> N-Carbamoylsarcosine. ATP + N-Methylhydantoin + 2 H2O <=> ADP + Orthophosphate + N-Carbamoylsarcosine (R03187, EC 3.5.2.14). Catalysed by N-methylhydantoinase A: QA637_11505; N-methylhydantoinase B: QA637_11500.
* L-Glutamate 5-semialdehyde => L-Glutamate. L-Glutamate 5-semialdehyde + NAD+ + H2O <=> L-Glutamate + NADH + H+ (R00245, EC 1.2.1.88). Catalysed by RHH-type transcriptional regulator, proline utilization regulon repressor / proline dehydrogenase / delta 1-pyrroline-5-carboxylate dehydrogenase: putA.
* (S)-1-Pyrroline-5-carboxylate => L-Glutamate. (S)-1-Pyrroline-5-carboxylate + NAD+ + 2 H2O <=> L-Glutamate + NADH + H+ (R00707, EC 1.2.1.88). Catalysed by RHH-type transcriptional regulator, proline utilization regulon repressor / proline dehydrogenase / delta 1-pyrroline-5-carboxylate dehydrogenase: putA.
* L-1-Pyrroline-3-hydroxy-5-carboxylate => Hydroxyproline. Hydroxyproline + NAD+ <=> L-1-Pyrroline-3-hydroxy-5-carboxylate + NADH + H+ (R03291, EC 1.5.1.2). Catalysed by pyrroline-5-carboxylate reductase: proC, QA637_28205.
* L-1-Pyrroline-3-hydroxy-5-carboxylate => Hydroxyproline. Hydroxyproline + NADP+ <=> L-1-Pyrroline-3-hydroxy-5-carboxylate + NADPH + H+ (R03293, EC 1.5.1.2). Catalysed by pyrroline-5-carboxylate reductase: proC, QA637_28205.
* L-4-Hydroxyglutamate semialdehyde => L-erythro-4-Hydroxyglutamate. L-erythro-4-Hydroxyglutamate + NADH + H+ <=> L-4-Hydroxyglutamate semialdehyde + NAD+ + H2O (R05051, EC 1.2.1.88). Catalysed by RHH-type transcriptional regulator, proline utilization regulon repressor / proline dehydrogenase / delta 1-pyrroline-5-carboxylate dehydrogenase: putA.
* L-erythro-4-Hydroxyglutamate => (4R)-4-Hydroxy-2-oxoglutarate. L-erythro-4-Hydroxyglutamate + 2-Oxoglutarate <=> (4R)-4-Hydroxy-2-oxoglutarate + L-Glutamate (R05052, EC 2.6.1.1). Catalysed by aspartate aminotransferase: QA637_11620, QA637_16445, QA637_30215.
* L-erythro-4-Hydroxyglutamate => (4R)-4-Hydroxy-2-oxoglutarate. D-Aspartate + (4R)-4-Hydroxy-2-oxoglutarate <=> Oxaloacetate + L-erythro-4-Hydroxyglutamate (R05053, EC 2.6.1.21). Catalysed by D-alanine transaminase: QA637_05530.
* L-1-Pyrroline-3-hydroxy-5-carboxylate => L-erythro-4-Hydroxyglutamate. L-1-Pyrroline-3-hydroxy-5-carboxylate + NAD+ + 2 H2O <=> L-erythro-4-Hydroxyglutamate + NADH + H+ (R04444, EC 1.2.1.88). Catalysed by RHH-type transcriptional regulator, proline utilization regulon repressor / proline dehydrogenase / delta 1-pyrroline-5-carboxylate dehydrogenase: putA.
* L-1-Pyrroline-3-hydroxy-5-carboxylate => L-erythro-4-Hydroxyglutamate. L-1-Pyrroline-3-hydroxy-5-carboxylate + NADP+ + 2 H2O <=> L-erythro-4-Hydroxyglutamate + NADPH + H+ (R04445, EC 1.2.1.88). Catalysed by RHH-type transcriptional regulator, proline utilization regulon repressor / proline dehydrogenase / delta 1-pyrroline-5-carboxylate dehydrogenase: putA.
* Peptide => L-Proline. Peptide + H2O <=> L-Proline + Peptide (R00135, EC 3.4.11.5). Catalysed by proline iminopeptidase: pip (QA637_03725).
* trans-3-Hydroxy-L-proline => 1-Pyrroline-2-carboxylate. trans-3-Hydroxy-L-proline <=> 1-Pyrroline-2-carboxylate + H2O (R04374, EC 4.2.1.77). Catalysed by trans-L-3-hydroxyproline dehydratase: QA637_13145.
* cis-3-Hydroxy-L-proline => 1-Pyrroline-2-carboxylate. cis-3-Hydroxy-L-proline <=> 1-Pyrroline-2-carboxylate + H2O (R11625, EC 4.2.1.171). Catalysed by cis-L-3-hydroxyproline dehydratase: QA637_13150.

Compounds on the reference map, across all species
Peptide; S-Adenosyl-L-methionine; Pyruvate; L-Glutamate; Glyoxylate; L-Arginine; L-Ornithine; Urea; Putrescine; L-Proline; Agmatine; Sarcosine; p-Coumaroyl-CoA; Creatine; Spermidine; 4-Aminobutanoate; Feruloyl-CoA; 5-Aminopentanoate; N-Carbamoylputrescine; L-Aspartate 4-semialdehyde; Nitric oxide; 4-Aminobutyraldehyde; Guanidinoacetate; Spermine; D-Proline; Creatinine; Homocarnosine; 1,3-Diaminopropane; 4-Guanidinobutanoate; N-Carbamoylsarcosine; 5-Amino-2-oxopentanoic acid; S-Adenosylmethioninamine; Hydroxyproline; L-Glutamate 5-semialdehyde; N-Acetyl-L-glutamate 5-semialdehyde; Nopaline; Phosphocreatine; N-Methylhydantoin; 4-Guanidinobutanal; N-Acetylputrescine; 4-Acetamidobutanoate; 4-Guanidinobutanamide; Phosphoguanidinoacetate; L-Glutamyl 5-phosphate; N2-Succinyl-L-arginine; Norspermidine; N2-Succinyl-L-ornithine; 1-Pyrroline-2-carboxylate; 5-Guanidino-2-oxopentanoate; (S)-1-Pyrroline-5-carboxylate; Octopine; L-1-Pyrroline-3-hydroxy-5-carboxylate; trans-3-Hydroxy-L-proline; N-Succinyl-L-glutamate; N-Succinyl-L-glutamate 5-semialdehyde; N(omega)-Hydroxyarginine; N4-Acetylaminobutanal; L-4-Hydroxyglutamate semialdehyde; L-Arginine phosphate; (4R)-4-Hydroxy-2-oxoglutarate; L-erythro-4-Hydroxyglutamate; Feruloylputrescine; gamma-L-Glutamylputrescine; gamma-Glutamyl-gamma-aminobutyraldehyde; 4-(L-gamma-Glutamylamino)butanoate; Carboxyspermidine; Carboxynorspermidine; p-Coumaroylputrescine; cis-3-Hydroxy-L-proline

Name of this pathway: Arginine and proline metabolism - Sinorhizobium terangae
KEGG pathway steg00330
Class: Metabolism > Amino acid metabolism

Modules complete in this genome
* Polyamine biosynthesis, arginine => ornithine => putrescine (M00134)
* Proline biosynthesis, glutamate => proline (M00015)
* Proline degradation, proline => glutamate (M00970)

Related pathways
* Citrate cycle (TCA cycle); Arginine biosynthesis; Alanine, aspartate and glutamate metabolism; Glycine, serine and threonine metabolism; Cysteine and methionine metabolism; Lysine degradation; beta-Alanine metabolism; D-Amino acid metabolism; Glutathione metabolism; Glyoxylate and dicarboxylate metabolism; Butanoate metabolism; Pantothenate and CoA biosynthesis
